A KEGG organism pathway
Organism: Aromatoleum petrolei (Prokaryotes > Bacteria > Betaproteobacteria > Aromatoleum)
Projected from a reference pathway through KEGG orthologs, so not all of it need apply to this organism.

Interactions and regulation (reference wiring, genes placed by orthology)
* ToN1_35780 [glrK] activates ToN1_35760 [glrR] by phosphorylation.
* ToN1_35760 [glrR] indirectly represses expression of ToN1_20990 [fusR].

Genes
* hfq (ToN1_33230): RNA-binding protein [K03666]
* trpE (ToN1_16510): Anthranilate synthase component I [K01657; EC 4.1.3.27]
* trpG (ToN1_16500): Anthranilate synthase component II [K01658; EC 4.1.3.27]
* aroF (ToN1_01040): Phospho-2-dehydro-3-deoxyheptonate aldolase [K01626; EC 2.5.1.54]
* aroG (ToN1_35550): Phospho-2-dehydro-3-deoxyheptonate aldolase [K01626; EC 2.5.1.54]
* ToN1_35780: Two component system sensor histidine kinase [K07711; EC 2.7.13.3]
* ToN1_35760: Two component system response regulator, CheY-like superfamily [K07715]
* flhD (ToN1_36290): Flagellar transcriptional regulator [K02403]
* flhC (ToN1_36300): Flagellar transcriptional regulator [K02402]
* ToN1_20990: Transcriptional regulator, LuxR family [K20264]
* ToN1_16600: Extracellular solute-binding protein [K02055]
* ToN1_50210: Solute-binding domain-containing protein [K02055]
* potB1 (ToN1_16620): Spermidine/putrescine transport system, permease protein [K02053, K02054]
* ToN1_50190: Putative ABC transporter, permease protein [K02053]
* ToN1_50200: Putative ABC transporter, permease protein [K02054]
* potA1 (ToN1_16610): Spermidine/putrescine import ATP-binding protein [K02052]
* ToN1_50230: Polyamine ABC transporter, ATP-binding protein [K02052]
* ToN1_00110: ABC transporter, branched-chain amino acid periplasmic binding protein [K01999]
* livB (ToN1_02370): Amino acid ABC transport system, substrate-binding protein [K01999]
* ToN1_09340: Amino acid/amide ABC transporter, periplasmic binding protein [K01999]
* ToN1_19960: Putative amino acid/amide ABC transporter, substrate-binding protein [K01999]
* ToN1_22250: High-affinity branched-chain amino acid transport system, substrate binding protein [K01999]
* ToN1_23150: High-affinity branched-chain amino acid transport system, substrate-binding protein [K01999]
* ToN1_23160: High-affinity branched-chain amino acid transport system, substrate-binding protein [K01999]
* ToN1_23750: Putative amino acid ABC transporter, substrate-binding protein [K01999]
* ToN1_26730: Putative aromatic compound ABC transporter periplasmic binding protein [K01999]
* ToN1_28920: Amino acid/amide ABC transporter, periplasmic binding protein [K01999]
* ToN1_29280: Amino acid ABC transporter periplasmic binding protein [K01999]
* ToN1_40230: Amino acid ABC transporter periplasmic binding protein [K01999]
* ToN1_43990: Amino acid/amide ABC transporter, periplasmic binding protein [K01999]
* ToN1_48950: ABC transporter, substrate-binding protein [K01999]
* ToN1_49260: High-affinity branched-chain amino acid transport system, periplasmic component [K01999]
* ToN1_50450: Leucine-binding domain-containing protein [K01999]
* ToN1_50460: Leucine-binding domain-containing protein [K01999]
* livH (ToN1_02360): putative phenylacetate ABC transport system permease protein 1 [K01997]
* ToN1_19980: putative ABC transporter, permease protein [K01997]
* ToN1_22260: High-affinity branched-chain amino acid transport system, permease protein [K01997]
* ToN1_23170: High-affinity branched-chain amino acid transport system, permease protein [K01997]
* ToN1_23770: ABC transporter, permease protein [K01997]
* ToN1_26740: Putative aromatic compound ABC transporter permease protein I [K01997]
* ToN1_28930: Amino acid/amide ABC transporter, permease protein [K01997]
* ToN1_48940: ABC transporter, permease protein [K01997]
* ToN1_49270: High-affinity branched-chain amino acid transport system, permease protein [K01997]
* livM (ToN1_02350): putative phenylacetate ABC transport system permease protein 2 [K01998]
* ToN1_19970: putative ABC transporter, permease protein [K01998]
* ToN1_22270: High-affinity branched-chain amino acid transport system, permease protein [K01998]
* ToN1_23180: High-affinity branched-chain amino acid transport system, permease protein [K01998]
* ToN1_23760: ABC transporter, permease protein [K01998]
* ToN1_26750: Putative aromatic compound ABC transporter permease protein II [K01998]
* ToN1_28940: Amino acid/amide ABC transporter, permease protein [K01995]
* ToN1_48930: ABC transporter, permease protein [K01998]
* ToN1_49280: High-affinity branched-chain amino acid transport system, permease protein [K01998]
* livG (ToN1_02340): putative phenylacetate ABC transporter ATP-binding protein 1 [K01995]
* ToN1_19990: Putative branched-chain amino acid ABC transporter, ATP-binding protein [K01995]
* ToN1_22230: High-affinity branched-chain amino acid transport, ATP-binding protein [K01995]
* ToN1_23190: High-affinity branched-chain amino acid transport, ATP-binding protein [K01995]
* ToN1_26760: Putative aromatic compound ABC transporter, ATP binding protein I [K01995]
* ToN1_43110: Putative ABC transporter, permease protein [K01995]
* ToN1_48920: ABC transporter, ATP-binding protein [K01995]
* ToN1_49290: Putative high-affinity branched-chain amino acid transport, ATP-binding protein [K01995]
* livF (ToN1_02330): putative phenylacetate ABC transporter ATP-binding protein 2 [K01996]
* ToN1_19950: putative ABC transporter, ATP-binding protein [K01996]
* ToN1_22240: High-affinity branched-chain amino acid transport, ATP-binding protein [K01996]
* ToN1_23200: High-affinity branched-chain amino acid transport, ATP-binding protein [K01996]
* ToN1_26770: Putative aromatic compound ABC transporter, ATP binding protein II [K01996]
* ToN1_28950: Amino acid/amide ABC transporter, ATP-binding protein [K01996]
* ToN1_43120: Putative ABC transporter, ATP-binding protein [K01996]
* ToN1_48910: ABC transporter, ATP-binding protein [K01996]
* ToN1_49300: High-affinity branched-chain amino acid transport, ATP-binding protein [K01996]
* ToN1_29790: type I secretion C-terminal target domain-containing protein [K20276]
* ToN1_20000: Long-chain-fatty-acid-CoA ligase [K01897; EC 6.2.1.3]
* fadD (ToN1_37460): Long-chain-fatty-acid-CoA ligase [K01897; EC 6.2.1.3]
* ToN1_38580: Two component system response regulator [K13815]
* ToN1_02290: Transcriptional regulator, Crp/Fnr family [K10914]
* ToN1_37140: Putative transcriptional regulator, Crp/Fnr family [K10914]
* ribA (ToN1_06650): GTP cyclohydrolase II [K01497; EC 3.5.4.25]
* ribD (ToN1_35400): Riboflavin biosynthesis protein [K11752; EC 3.5.4.26, 1.1.1.193]
* ToN1_09200: RND efflux system outer membrane lipoprotein, NodT family [K18139]
* ToN1_18620: RND efflux system outer membrane lipoprotein, NodT family [K18139]
* ToN1_39190: RND efflux system outer membrane lipoprotein, NodT family [K18139]
* ToN1_47780: Putative ABC transporter, periplasmic binding protein [K02035]
* ToN1_47790: Putative ABC transporter, permease protein [K02033]
* ToN1_47800: Putative ABC transporter, permease protein [K02034]
* ToN1_00590: putative oligopeptide/dipeptide ABC transporter, ATP-binding protein [K02031, K02032]
* yidC (ToN1_25360): Membrane protein insertase [K03217]
* secE (ToN1_19790): Protein translocase, subunit SecE [K03073]
* secG (ToN1_38040): Protein-export membrane protein [K03075]
* secY (ToN1_19460): Protein translocase subunit [K03076]
* yajC (ToN1_16870): Preprotein translocase, subunit [K03210]

This pathway is Quorum sensing - Aromatoleum petrolei.
KEGG pathway apet02024
Class: Cellular Processes > Cellular community - prokaryotes
